# Carbon fixation pathways in prokaryotes - Paraurantiacibacter namhicola
KEGG pathway anh00720
Organism: Paraurantiacibacter namhicola (Prokaryotes > Bacteria > Alphaproteobacteria > Paraurantiacibacter)
The steps and any description are KEGG's general ones. This genome's genes are matched to them by orthology.
Class: Metabolism > Energy metabolism

[Reductive citrate cycle (Arnon-Buchanan cycle) (module M00173, partly present)]
Step 1: Acetyl-CoA => Pyruvate. 2 Reduced ferredoxin + Acetyl-CoA + CO2 + 2 H+ <=> 2 Oxidized ferredoxin + Pyruvate + CoA (R01196, EC 1.2.7.11). Catalysed by 2-oxoglutarate/2-oxoacid ferredoxin oxidoreductase subunit alpha: korA (A6F65_01524); 2-oxoglutarate/2-oxoacid ferredoxin oxidoreductase subunit beta: korB (A6F65_01525).
Step 2: Pyruvate => Phosphoenolpyruvate. ATP + Pyruvate + Orthophosphate <=> AMP + Phosphoenolpyruvate + Diphosphate (R00206, EC 2.7.9.1). Catalysed by pyruvate, orthophosphate dikinase: ppdK (A6F65_01724).
Step 3: Phosphoenolpyruvate => Oxaloacetate. Orthophosphate + Oxaloacetate <=> H2O + Phosphoenolpyruvate + CO2 (R00345, EC 4.1.1.31). Catalysed by phosphoenolpyruvate carboxylase: ppc (A6F65_02450).
Step 4: Oxaloacetate => (S)-Malate. (S)-Malate + NAD+ <=> Oxaloacetate + NADH + H+ (R00342, EC 1.1.1.37). Catalysed by malate dehydrogenase: mdh (A6F65_01349).
Step 5: (S)-Malate <=> Fumarate. (S)-Malate <=> Fumarate + H2O (R01082, EC 4.2.1.2). Catalysed by fumarate hydratase, class I: fumB (A6F65_00450).
Step 6: Fumarate <=> Succinate. Quinone + Succinate <=> Hydroquinone + Fumarate (R02164, EC 1.3.5.1). Catalysed by succinate dehydrogenase flavoprotein subunit: sdhA (A6F65_01510); succinate dehydrogenase iron-sulfur subunit: sdhB (A6F65_01832); succinate dehydrogenase cytochrome b subunit: A6F65_01508; succinate dehydrogenase membrane anchor subunit: A6F65_01509.
Step 7: Succinate => Succinyl-CoA. ATP + Succinate + CoA <=> ADP + Orthophosphate + Succinyl-CoA (R00405, EC 6.2.1.5). Catalysed by succinyl-CoA synthetase alpha subunit: sucD (A6F65_01347); succinyl-CoA synthetase beta subunit: sucC (A6F65_00353).
Step 8: Succinyl-CoA => 2-Oxoglutarate. 2 Reduced ferredoxin + Succinyl-CoA + CO2 + 2 H+ <=> 2 Oxidized ferredoxin + 2-Oxoglutarate + CoA (R01197, EC 1.2.7.11, 1.2.7.3). Catalysed by 2-oxoglutarate/2-oxoacid ferredoxin oxidoreductase subunit alpha: korA; 2-oxoglutarate/2-oxoacid ferredoxin oxidoreductase subunit beta: korB.
Step 9: 2-Oxoglutarate => Isocitrate. Isocitrate + NADP+ <=> 2-Oxoglutarate + CO2 + NADPH + H+ (R00267, EC 1.1.1.42). Catalysed by isocitrate dehydrogenase: icd (A6F65_01399).
Step 10: Isocitrate => cis-Aconitate. Isocitrate <=> cis-Aconitate + H2O (R01900, EC 4.2.1.3). Catalysed by aconitate hydratase: acnA (A6F65_02536).
Step 11: cis-Aconitate => Citrate. Citrate <=> cis-Aconitate + H2O (R01325, EC 4.2.1.3). Catalysed by aconitate hydratase: acnA.
Step 12: Citrate => (3S)-Citryl-CoA. Reaction R01322. No gene is listed for this step.
Step 13: (3S)-Citryl-CoA => Oxaloacetate + Acetyl-CoA. Reaction R00354. No gene is listed for this step.

[Further reactions]
  Acetyl-CoA => Malonyl-CoA. ATP + Acetyl-CoA + HCO3- <=> ADP + Orthophosphate + Malonyl-CoA (R00742, EC 6.4.1.2). Catalysed by acetyl-CoA carboxylase, biotin carboxylase subunit: accC (A6F65_02011); acetyl-CoA carboxylase carboxyl transferase subunit alpha: accA (A6F65_01902); acetyl-CoA carboxylase carboxyl transferase subunit beta: accD (A6F65_01426); acetyl-CoA carboxylase biotin carboxyl carrier protein: accB (A6F65_02010).
  (S)-Methylmalonyl-CoA => (R)-Methylmalonyl-CoA. (R)-Methylmalonyl-CoA <=> (S)-Methylmalonyl-CoA (R02765, EC 5.1.99.1). Catalysed by methylmalonyl-CoA/ethylmalonyl-CoA epimerase: A6F65_00716.
  (R)-Methylmalonyl-CoA <=> Succinyl-CoA (R00833, EC 5.4.99.2). Catalysed by methylmalonyl-CoA mutase: scpA_1 (A6F65_00718).
  Acetoacetyl-CoA => Acetyl-CoA. 2 Acetyl-CoA <=> CoA + Acetoacetyl-CoA (R00238, EC 2.3.1.9). Catalysed by acetyl-CoA C-acetyltransferase: thlA (A6F65_01816).
  Formate + Tetrahydrofolate => 10-Formyltetrahydrofolate. Tetrahydrofolate + Formate + ATP <=> ADP + Orthophosphate + 10-Formyltetrahydrofolate (R00943, EC 6.3.4.3). Catalysed by formate--tetrahydrofolate ligase: fhs (A6F65_00117).
  10-Formyltetrahydrofolate => 5,10-Methenyltetrahydrofolate. 5,10-Methenyltetrahydrofolate + H2O <=> 10-Formyltetrahydrofolate + H+ (R01655, EC 3.5.4.9). Catalysed by methylenetetrahydrofolate dehydrogenase (NADP+) / methenyltetrahydrofolate cyclohydrolase: folD_1 (A6F65_00141), folD_2 (A6F65_00699).
  5,10-Methenyltetrahydrofolate => 5,10-Methylenetetrahydrofolate. 5,10-Methylenetetrahydrofolate + NADP+ <=> 5,10-Methenyltetrahydrofolate + NADPH (R01220, EC 1.5.1.5). Catalysed by methylenetetrahydrofolate dehydrogenase (NADP+) / methenyltetrahydrofolate cyclohydrolase: folD_1, folD_2.
  5,10-Methylenetetrahydrofolate => 5-Methyltetrahydrofolate. 5-Methyltetrahydrofolate + NAD+ <=> 5,10-Methylenetetrahydrofolate + NADH + H+ (R07168, EC 1.5.1.54). Catalysed by methylenetetrahydrofolate reductase (NADH): yitJ (A6F65_00128), metF (A6F65_02055).
  Acetate => Acetyl-CoA. ATP + Acetate + CoA <=> AMP + Diphosphate + Acetyl-CoA (R00235, EC 6.2.1.1). Catalysed by acetyl-CoA synthetase: acsA (A6F65_01271).
